Hormone signaling - Cryptococcus bacillisporus
KEGG pathway cbas04081
Organism: Cryptococcus bacillisporus (Eukaryotes > Fungi > Basidiomycetes > Tremellomycetes)
Derived from the reference map by orthology, which does not show that the pathway is active here.
Class: Environmental Information Processing > Signaling molecules and interaction

Interactions and regulation (reference wiring, genes placed by orthology):
3',5'-Cyclic AMP activates I312_101329/I312_103117.
I312_100274 activates I312_104967.

Genes:
I312_101329 (91981377): protein kinase A [K04345; EC 2.7.11.11]
I312_103117 (91983162): protein kinase A [K04345; EC 2.7.11.11]
I312_104967 (91985012): Ras homolog gene family, member A [K04513]
I312_100274 (91980322): guanine nucleotide-binding protein G(I)/G(S)/G(T) subunit beta-1 [K04536]
I312_102555 (91982602): guanine nucleotide-binding protein G(i) subunit alpha [K04630]
I312_106209 (91986252): guanine nucleotide-binding protein G(i) subunit alpha [K04630]
I312_106129 (91986172): adiponectin receptor [K07297]
I312_106160 (91986203): adiponectin receptor [K07297]
I312_101449 (91981497): MFS transporter, MCT family, solute carrier family 16 (monocarboxylic acid transporters), member 10 [K08187]
